Organism: Oropetium thomaeum
Source: MapMan bin assignment (PLAZA 5.0)

Genes assigned to this bin (2):
- Ot_Chr3_g23902
- Ot_Chr5_g03776

MapMan bin: Cell wall organisation > pectin > modification and degradation > polygalacturonase activities > polygalacturonase (PGX1)
Identifier: 21.3.5.1.3
Parent bin: Cell wall organisation > pectin > modification and degradation > polygalacturonase activities
